# Phenylalanine metabolism - Lacipirellula parvula
KEGG pathway lpav00360
Organism: Lacipirellula parvula (Prokaryotes > Bacteria > Planctomycetota > Lacipirellula)
Projected from a reference pathway through KEGG orthologs, so not all of it need apply to this organism.
Class: Metabolism > Amino acid metabolism

Reactions
  trans-Cinnamate => cis-3-(3-Carboxyethenyl)-3,5-cyclohexadiene-1,2-diol. trans-Cinnamate + Oxygen + NADH + H+ <=> cis-3-(3-Carboxyethenyl)-3,5-cyclohexadiene-1,2-diol + NAD+ (R06783, EC 1.14.12.19). Catalysed by 3-phenylpropionate/trans-cinnamate dioxygenase ferredoxin component: PLANPX_2818.
  (3S)-3-Hydroxyadipyl-CoA => 3-Oxoadipyl-CoA. (3S)-3-Hydroxyadipyl-CoA + NAD+ <=> 3-Oxoadipyl-CoA + NADH + H+ (R06941, EC 1.1.1.157). Catalysed by 3-hydroxybutyryl-CoA dehydrogenase: PLANPX_2460.
  Phenylpropanoate => cis-3-(Carboxy-ethyl)-3,5-cyclo-hexadiene-1,2-diol. Phenylpropanoate + Oxygen + NADH + H+ <=> cis-3-(Carboxy-ethyl)-3,5-cyclo-hexadiene-1,2-diol + NAD+ (R06782, EC 1.14.12.19). Catalysed by 3-phenylpropionate/trans-cinnamate dioxygenase ferredoxin component: PLANPX_2818.
  Phenylpyruvate <=> L-Phenylalanine. L-Phenylalanine + 2-Oxoglutarate <=> Phenylpyruvate + L-Glutamate (R00694, EC 2.6.1.1, 2.6.1.9). Catalysed by aspartate aminotransferase: PLANPX_5791; histidinol-phosphate aminotransferase: PLANPX_3665.
  Phenethylamine <=> Phenylacetaldehyde. Phenethylamine + Oxygen + H2O <=> Phenylacetaldehyde + Ammonia + Hydrogen peroxide (R02613, EC 1.4.3.4). Catalysed by monoamine oxidase: PLANPX_4021.

Other genes on the map
  PLANPX_5165: coenzyme
